A KEGG organism pathway
Organism: Frateuria aurantia (Prokaryotes > Bacteria > other Gammaproteobacteria > Frateuria)
Projected from a reference pathway through KEGG orthologs, so not all of it need apply to this organism.

## Genes
  Fraau_3066: NTP pyrophosphohydrolase [K08311; EC 3.6.1.-]
  Fraau_0881: ribonuclease, Rne/Rng family [K08300; EC 3.1.26.12]
  Fraau_0772: DNA/RNA helicase, superfamily II [K03732; EC 5.6.2.7]
  Fraau_1879: phosphopyruvate hydratase [K01689; EC 4.2.1.11]
  Fraau_1096: polyribonucleotide nucleotidyltransferase [K00962; EC 2.7.7.8]
  Fraau_1178: DNA/RNA helicase, superfamily II [K11927; EC 5.6.2.7]
  Fraau_2521: ribonuclease R [K12573; EC 3.1.13.1]
  Fraau_1175: DNA/RNA helicase, superfamily II [K05592; EC 5.6.2.7]
  Fraau_1144: ATP-dependent DNA helicase RecQ [K03654; EC 5.6.2.4]
  Fraau_0770: transcription termination factor Rho [K03628]
  Fraau_1340: chaperone protein DnaK [K04043]
  Fraau_2932: chaperonin GroL [K04077; EC 5.6.1.7]
  Fraau_1168: RNA chaperone Hfq [K03666]
  Fraau_1712: polyphosphate kinase 1 [K00937; EC 2.7.4.1]
  Fraau_0594: polyphosphate kinase 2, PA0141 family [K22468; EC 2.7.4.34]
  Fraau_2547: poly(A) polymerase [K00970; EC 2.7.7.19]

Name of this pathway: RNA degradation - Frateuria aurantia
KEGG pathway fau03018
Class: Genetic Information Processing > Folding, sorting and degradation
